# A0A8I6G721
Organism: Rattus norvegicus (translated from human by orthology)
Evidence: text mining, prediction, high-throughput screens or automatic expansion of pathway diagrams; not curated as such by hand
Identifier: A0A8I6G721

Text-mined or predicted regulation:
- Lrp6 acts on A0A8I6G721 [Sparser; PMID 23022962]
- Ngf (Beta-nerve growth factor) acts on A0A8I6G721 [REACH; PMID 30988299]
- A6KC47 induces transcription of A0A8I6G721 [GEREDB; PMID 20227497]
- Smad1 induces transcription of A0A8I6G721 [ExTRI; PMID 22513174]
- Transcription factors without a cited paper, each regulates transcription of A0A8I6G721: A0A0G2K7Q3, A0A8I5ZW83, A0A8I6AMA1, A0A8I6GBK7, A6HTZ6, A6I0N3, A6IHA5, A6IXY6, A6K4S7, A6K7B1, Batf, Cdx2, Creb1, Elf3, Epas1, Erg, Esrra, Etv1, Etv4, Fli1, Fosl2, Gata6, Hnf4g, Hsf1, Kdm5b, Klf5, Klf6, Max, Maz, Meis1, Myc, Myod1, Neurod1, Nfe2l2, Nr2f1, Nr2f2, Nr2f6, Nr3c1, Nr4a1, Prdm14, Runx1, Srebf2, Tbp, Tcf12, Tcf3, Terf2, Thap1, Tp53, Tp63, Twist1, Yy1, Zbtb7a, Zeb1, Zfp1007l1, Zfp263, Zfp273l-ps1, Zfp658, Zkscan1, Znf143 [ReMap, DoRothEA confidence D]; A0A8I5ZMQ8, Esr1, Ets1, Hnf4a, Tfap2c [PAZAR, ReMap, DoRothEA confidence B]; A6IHU9, Egr1, Foxa1, Gata2, Gata3, Mitf, Tal1 [PAZAR, DoRothEA confidence D]; Rxra [ARACNe-GTEx, ReMap, DoRothEA confidence C]; Sox13 [ARACNe-GTEx, JASPAR, ReMap, DoRothEA confidence B]